Cell wall polysaccharide biosynthesis in Mycolicibacterium brisbanense

Class: Cell wall biogenesis. Proteins placed by automatic annotation (unreviewed entries).

Other members. Genes: RMCB_4953 (A0A117I6Z1)
